Pathway: Cyanoamino acid metabolism - Sphingomonas nostoxanthinifaciens
KEGG pathway snos00460
Organism: Sphingomonas nostoxanthinifaciens (Prokaryotes > Bacteria > Alphaproteobacteria > Sphingomonas)
Derived from the reference map by orthology, which does not show that the pathway is active here.
Class: Metabolism > Metabolism of other amino acids

## Reactions
- alpha-Aminopropiononitrile => Alanine. alpha-Aminopropiononitrile + 2 H2O <=> Alanine + Ammonia (R03542, EC 3.5.5.1). Catalysed by nitrilase: K8P63_10660.
- gamma-Amino-gamma-cyanobutanoate => Glutamate. gamma-Amino-gamma-cyanobutanoate + 2 H2O <=> Glutamate + Ammonia (R01887, EC 3.5.5.1). Catalysed by nitrilase: K8P63_10660.
- L-Asparagine => L-Aspartate. L-Asparagine + H2O <=> L-Aspartate + Ammonia (R00485, EC 3.5.1.1). Catalysed by L-asparaginase / beta-aspartyl-peptidase: K8P63_09620.
- 3-Cyano-L-alanine => gamma-Glutamyl-beta-cyanoalanine. 3-Cyano-L-alanine + L-Glutamate <=> gamma-Glutamyl-beta-cyanoalanine + H2O (R03970, EC 2.3.2.2). Catalysed by gamma-glutamyltranspeptidase / glutathione hydrolase: K8P63_06690, ggt (K8P63_06825), K8P63_11205, K8P63_13735, K8P63_15520, K8P63_20145.
- 3-Aminopropiononitrile => gamma-Glutamyl-beta-aminopropiononitrile. 3-Aminopropiononitrile + L-Glutamate <=> gamma-Glutamyl-beta-aminopropiononitrile + H2O (R03971, EC 2.3.2.2). Catalysed by gamma-glutamyltranspeptidase / glutathione hydrolase: K8P63_06690, ggt, K8P63_11205, K8P63_13735, K8P63_15520, K8P63_20145.
- Dhurrin => (S)-4-Hydroxymandelonitrile. Dhurrin + H2O <=> (S)-4-Hydroxymandelonitrile + beta-D-Glucose (R10035, EC 3.2.1.21). Catalysed by beta-glucosidase: K8P63_03350, K8P63_06665, K8P63_08575, K8P63_11895, K8P63_12560, K8P63_17045; beta-glucosidase: K8P63_10485, K8P63_11455, K8P63_11890.
- Glycine <=> L-Serine. 5,10-Methylenetetrahydrofolate + Glycine + H2O <=> Tetrahydrofolate + L-Serine (R00945, EC 2.1.2.1). Catalysed by glycine hydroxymethyltransferase: K8P63_19795.
- Prunasin => Mandelonitrile. Prunasin + H2O <=> Mandelonitrile + D-Glucose (R02558, EC 3.2.1.21). Catalysed by beta-glucosidase: K8P63_03350, K8P63_06665, K8P63_08575, K8P63_11895, K8P63_12560, K8P63_17045; beta-glucosidase: K8P63_10485, K8P63_11455, K8P63_11890.
- Amygdalin => Prunasin. Prunasin + D-Glucose <=> Amygdalin + H2O (R02985, EC 3.2.1.21). Catalysed by beta-glucosidase: K8P63_03350, K8P63_06665, K8P63_08575, K8P63_11895, K8P63_12560, K8P63_17045; beta-glucosidase: K8P63_10485, K8P63_11455, K8P63_11890.
- Lotaustralin => (2R)-2-Hydroxy-2-methylbutanenitrile. Lotaustralin + H2O <=> (2R)-2-Hydroxy-2-methylbutanenitrile + beta-D-Glucose (R10039, EC 3.2.1.21). Catalysed by beta-glucosidase: K8P63_03350, K8P63_06665, K8P63_08575, K8P63_11895, K8P63_12560, K8P63_17045; beta-glucosidase: K8P63_10485, K8P63_11455, K8P63_11890.
- Linamarin => Acetone cyanohydrin. Linamarin + H2O <=> Acetone cyanohydrin + beta-D-Glucose (R10040, EC 3.2.1.21). Catalysed by beta-glucosidase: K8P63_03350, K8P63_06665, K8P63_08575, K8P63_11895, K8P63_12560, K8P63_17045; beta-glucosidase: K8P63_10485, K8P63_11455, K8P63_11890.

## Compounds on the reference map, across all species
Ammonia; Glycine; L-Aspartate; L-Serine; L-Phenylalanine; L-Tyrosine; L-Cysteine; L-Asparagine; L-Valine; Glutamate; L-Isoleucine; Formamide; Mandelonitrile; Prunasin; Hydrogen cyanide; Alanine; Linamarin; 3-Cyano-L-alanine; Acetone cyanohydrin; N-Hydroxy-L-tyrosine; (E)-2-Methylpropanal oxime; (S)-4-Hydroxymandelonitrile; (E)-4-Hydroxyphenylacetaldoxime; Dhurrin; 3-Aminopropiononitrile; gamma-Glutamyl-beta-cyanoalanine; alpha-Aminopropiononitrile; gamma-Amino-gamma-cyanobutanoate; gamma-Glutamyl-beta-aminopropiononitrile; Amygdalin; Lotaustralin; N,N-Dihydroxy-L-tyrosine; Phenylacetonitrile; (Z)-Phenylacetaldehyde oxime; (2R)-2-Hydroxy-2-methylbutanenitrile; (E)-2-Methylbutanal oxime; N-Hydroxy-L-phenylalanine; (E)-Phenylacetaldoxime; N,N-Dihydroxy-L-phenylalanine; N-Hydroxy-L-isoleucine; N,N-Dihydroxy-L-isoleucine; (Z)-2-Methylbutanal oxime; N-Hydroxy-L-valine; N,N-Dihydroxy-L-valine; (Z)-2-Methylpropanal oxime

## Related pathways
- Alanine, aspartate and glutamate metabolism; Glycine, serine and threonine metabolism; Cysteine and methionine metabolism; Valine, leucine and isoleucine biosynthesis; Tyrosine metabolism; Phenylalanine metabolism; Selenocompound metabolism; D-Amino acid metabolism; Glutathione metabolism; Nitrogen metabolism
